A KEGG organism pathway
Organism: Candidatus Paraimprobicoccus trichonymphae (Prokaryotes > Bacteria > Clostridia > Paraimprobicoccus)
Genes are placed on KEGG's reference pathway by orthology. The organism may not use every step.

[Genes]
RsTaC01_0618: response regulator transcription factor [K07658]
RsTaC01_0817: D-alanyl-D-alanine carboxypeptidase family protein [K07260; EC 3.4.17.14]
RsTaC01_0654: sporulation transcription factor Spo0A [K07699]
RsTaC01_0840: sodium export ATP-binding protein natA [K09697; EC 7.2.2.4]
RsTaC01_0770: sodium ABC transporter [K09696]

The pathway described above: Two-component system - Candidatus Paraimprobicoccus trichonymphae
KEGG pathway ptrh02020
Class: Environmental Information Processing > Signal transduction
